Galactose metabolism - Leucobacter luti
KEGG pathway llut00052
Organism: Leucobacter luti (Prokaryotes > Bacteria > Actinomycetota > Leucobacter)
Projected from a reference pathway through KEGG orthologs, so not all of it need apply to this organism.
Class: Metabolism > Carbohydrate metabolism

UDP-Galf biosynthesis, UDP-Glc => UDP-Galf (module M01004, complete in this genome):
Step 1: UDP-glucose <=> UDP-alpha-D-galactose (R00291, EC 5.1.3.2). Catalysed by UDP-glucose 4-epimerase: galE (K1X41_06485).
Step 2: UDP-alpha-D-galactose <=> UDP-alpha-D-galactofuranose (R00505, EC 5.4.99.9). Catalysed by UDP-galactopyranose mutase: glf (K1X41_06315).

Further reactions:
  D-Tagatose 6-phosphate <=> D-Tagatose 1,6-bisphosphate. D-Tagatose 6-phosphate + ATP <=> D-Tagatose 1,6-bisphosphate + ADP (R03236, EC 2.7.1.11). Catalysed by ATP-dependent phosphofructokinase / diphosphate-dependent phosphofructokinase: K1X41_06270.
  alpha-D-Glucose <=> alpha-D-Glucose 6-phosphate. ATP + alpha-D-Glucose <=> ADP + alpha-D-Glucose 6-phosphate (R01786, EC 2.7.1.2). Catalysed by glucokinase: K1X41_07350.
  D-Glucose 1-phosphate <=> UDP-glucose. UTP + D-Glucose 1-phosphate <=> Diphosphate + UDP-glucose (R00289, EC 2.7.7.9). Catalysed by UTP--glucose-1-phosphate uridylyltransferase: K1X41_11935.
  D-Glucose 1-phosphate <=> alpha-D-Glucose 6-phosphate (R00959, EC 5.4.2.2). Catalysed by phosphoglucomutase: pgm (K1X41_10995).

Modules complete in this genome:
  UDP-Galf biosynthesis, UDP-Glc => UDP-Galf (M01004)
